A KEGG organism pathway
Organism: Methylomonas stagni (Prokaryotes > Bacteria > other Gammaproteobacteria > Methylomonas)
Genes are placed on KEGG's reference pathway by orthology. The organism may not use every step.
Only part of this genome's gene assignments is listed here.

[Reactions]
* L-Glutamate => gamma-L-Glutamyl-L-cysteine. ATP + L-Glutamate + L-Cysteine <=> ADP + Orthophosphate + gamma-L-Glutamyl-L-cysteine (R00894, EC 6.3.2.2). Catalysed by glutamate---cysteine ligase: gshA (ACP4CD_06400).
* 5-Oxoproline => L-Glutamate. ATP + 5-Oxoproline + 2 H2O <=> ADP + Orthophosphate + L-Glutamate (R00251, EC 3.5.2.9). Catalysed by 5-oxoprolinase (ATP-hydrolysing): ACP4CD_06485.

Name of this pathway: Glutathione metabolism - Methylomonas stagni
KEGG pathway msta00480
Class: Metabolism > Metabolism of other amino acids
